Organism: Desulfosarcina widdelii. Proteins placed by automatic annotation (unreviewed entries).

Member: lipid IVA 3-deoxy-D-manno-octulosonic acid transferase (EC 2.4.99.12). Genes: DSCW_15030 (A0A5K7YXJ8), kdtA (DSCW_15380, A0A5K7Z3I9)
  lipid IVA (E. coli) + CMP-3-deoxy-beta-D-manno-octulosonate = alpha-Kdo-(2->6)-lipid IVA (E. coli) + CMP + H(+) [RHEA:28066]

Pathway: LPS core biosynthesis (bacterial outer membrane biogenesis) in Desulfosarcina widdelii.
